NAD(+) biosynthesis in Haematospirillum jordaniae

Class: Cofactor biosynthesis. Proteins placed by automatic annotation (unreviewed entries).

Sub-pathway: nicotinate D-ribonucleotide from quinolinate
Step 1 of 1: nicotinate-nucleotide diphosphorylase (carboxylating) (EC 2.4.2.19). Genes: AY555_01440 (A0A143DBF4)
  nicotinate beta-D-ribonucleotide + CO2 + diphosphate = quinolinate + 5-phospho-alpha-D-ribose 1-diphosphate + 2 H(+) [RHEA:12733]

Sub-pathway: deamido-NAD(+) from nicotinate D-ribonucleotide
Step 1 of 1: nicotinate-nucleotide adenylyltransferase (EC 2.7.7.18). Genes: nadD (AY555_01995, A0A143DFF9)
  nicotinate beta-D-ribonucleotide + ATP + H(+) = deamido-NAD(+) + diphosphate [RHEA:22860]

Sub-pathway: NAD(+) from deamido-NAD(+) (L-Gln route)
Step 1 of 1: NAD(+) synthase (glutamine-hydrolyzing) (EC 6.3.5.1). Genes: nadE (AY555_07030, A0A143DH16)
  deamido-NAD(+) + L-glutamine + ATP + H2O = L-glutamate + AMP + diphosphate + NAD(+) + H(+) [RHEA:24384]

Not placed at a step:
Other members. Genes: AY555_01430 (A0A143DCQ4)
